RNA processing > RNA modification > mRNA methylation > adenosine N6-methylation > adenosine N6-methyltransferase complex
Lotus japonicus, MapMan bin assignment (MapMan store resource 543)

Identifier: 16.2.5.1.1
Parent bin: RNA processing > RNA modification > mRNA methylation > adenosine N6-methylation
Child terms with annotated genes: RNA processing > RNA modification > mRNA methylation > adenosine N6-methylation > adenosine N6-methyltransferase complex > component MTA (1); RNA processing > RNA modification > mRNA methylation > adenosine N6-methylation > adenosine N6-methyltransferase complex > component MTB (1); RNA processing > RNA modification > mRNA methylation > adenosine N6-methylation > adenosine N6-methyltransferase complex > regulatory component FIP37 (2); RNA processing > RNA modification > mRNA methylation > adenosine N6-methylation > adenosine N6-methyltransferase complex > regulatory component VIR (1)

RNA processing > RNA modification > mRNA methylation > adenosine N6-methylation > adenosine N6-methyltransferase complex > component MTA (1):
- lotjagi3g1v0386300

RNA processing > RNA modification > mRNA methylation > adenosine N6-methylation > adenosine N6-methyltransferase complex > component MTB (1):
lotjagi5g1v0298100

RNA processing > RNA modification > mRNA methylation > adenosine N6-methylation > adenosine N6-methyltransferase complex > regulatory component FIP37 (2):
- lotjagi1g1v0177000
- lotjagi4g1v0230500

RNA processing > RNA modification > mRNA methylation > adenosine N6-methylation > adenosine N6-methyltransferase complex > regulatory component VIR (1):
- lotjagi5g1v0106100
